miR-802-5p (seed CAGUAAC)
Rattus norvegicus, TargetScanHuman 8.0

Members: rno-miR-802-5p UCAGUAACAAAGAUUCAUCCU

Method: default predictions from seed matches in 3' UTRs; a lower score predicts stronger repression; sites lie in this species' sequence aligned to the human 3' UTR, and genes are matched by the human symbol

Cumulative weighted context++ score -0.4 or lower (14):
- ZNF638
- Hibch (3-hydroxyisobutyryl-CoA hydrolase)
- Slc2a3 (solute carrier family 2 member 3)
- Scamp1 (secretory carrier membrane protein 1)
- Psmd2 (proteasome 26S subunit ubiquitin receptor, non-ATPase 2)
- Khdrbs1 (KH RNA binding domain containing, signal transduction associated 1)
- Hnf1b (HNF1 homeobox B)
- Neurl4 (neuralized E3 ubiquitin protein ligase 4)
- Tgfbr3 (transforming growth factor beta receptor 3)
- Sdhd (succinate dehydrogenase complex subunit D)
- Tmed9 (transmembrane p24 trafficking protein 9)
- Ptch1 (patched 1)
- Scg2 (secretogranin II)
- Smtnl2 (smoothelin-like 2)

Score from -0.4 to -0.2 (56):
- Ptprg (protein tyrosine phosphatase, receptor type, G)
- Marcks (myristoylated alanine rich protein kinase C substrate)
- Depdc1b (DEP domain containing 1B)
- Megf11 (multiple EGF-like-domains 11)
- Pafah1b1 (platelet-activating factor acetylhydrolase 1b, regulatory subunit 1)
- Stx16 (syntaxin 16)
- Xkrx (XK related, X-linked)
- Slc2a1 (solute carrier family 2 member 1)
- Bcas3 (BCAS3, microtubule associated cell migration factor)
- Kalrn (kalirin, RhoGEF kinase)
- Ran (RAN, member RAS oncogene family)
- Fbn2 (fibrillin 2)
- Ppp3ca (protein phosphatase 3 catalytic subunit alpha)
- Cdk19 (cyclin-dependent kinase 19)
- Rbm6 (RNA binding motif protein 6)
- Rhoa (ras homolog family member A)
- Mier3 (MIER family member 3)
- Tardbp (TAR DNA binding protein)
- Prkab1 (protein kinase AMP-activated non-catalytic subunit beta 1)
- Mbnl2 (muscleblind-like splicing regulator 2)
- Ctdspl2 (CTD small phosphatase like 2)
- Lrrtm3 (leucine rich repeat transmembrane neuronal 3)
- C8orf58
- Casc3 (CASC3 exon junction complex subunit)
- Prkaa1 (protein kinase AMP-activated catalytic subunit alpha 1)
- Ca10 (carbonic anhydrase 10)
- Csde1 (cold shock domain containing E1)
- Tfrc (transferrin receptor)
- Pcnp (PEST proteolytic signal containing nuclear protein)
- Soat1 (sterol O-acyltransferase 1)
- Smarca5 (SNF2 related chromatin remodeling ATPase 5)
- Arid2 (AT-rich interaction domain 2)
- Slc30a9 (solute carrier family 30 member 9)
- Klf7 (KLF transcription factor 7)
- Zfp521 (zinc finger protein 521)
- Efnb2 (ephrin B2)
- Bzw1 (basic leucine zipper and W2 domains 1)
- Agfg1 (ArfGAP with FG repeats 1)
- Tbc1d23 (TBC1 domain family, member 23)
- Hnrnpa3 (heterogeneous nuclear ribonucleoprotein A3)
- Lipg (lipase G, endothelial type)
- Tshz3 (teashirt zinc finger homeobox 3)
- C3orf58
- Wdr82 (WD repeat domain 82)
- Sdc4 (syndecan 4)
- Zbtb43 (zinc finger and BTB domain containing 43)
- Ube2m (ubiquitin-conjugating enzyme E2M)
- Atf2 (activating transcription factor 2)
- Tmem25 (transmembrane protein 25)
- Hspd1 (heat shock protein family D (Hsp60) member 1)
- Nrk (Nik related kinase)
- Arid1a (AT-rich interaction domain 1A)
- Cdh11 (cadherin 11)
- Luc7l3 (LUC7 pre-mRNA splicing factor like 3)
- Slc35f1 (solute carrier family 35, member F1)
- Rapgef4 (Rap guanine nucleotide exchange factor 4)

Score weaker than -0.2, or not scored (169):
Abat, Apbb2, Apc, Apoc4, Arhgef12, Armc8, Arpc2, Arrdc3, Arvcf, Asap1, Atp6v1c1, Atxn1, Atxn7l3, Birc6, Bod1l1, Brd3, Btbd7, C17orf104, C1orf198, C21orf62, C8orf4, Cacna1i, Camsap1, Ccnd2, Cdk14,
Cdv3, Cep162, Clcn3, Clybl, Cnst, Cpeb4, Crebbp, Crkl, Ctbp2, CTC-432M15.3, Cyrib, Dclk1, Dctn4, Ddit4, Ddx3x, Edem3, Epas1, Epha5, Epm2aip1, Ermp1, Faim2, Fat1, Foxp1, Frk, Fzd5,
Gabpa, Gata4, Gid4, Glg1, Gna13, Gsk3b, Hapln1, Hecw2, HIAT1, Hipk1, Hnrnpul1, Hoxd4, Ide, Il22ra2, Immt, Ipo5, Iqsec1, Itgb3bp, Jmjd1c, Kctd16, KIAA0141, KIAA1549L, KIAA2018, Kmt2a, Lgsn,
Lrrc28, Marchf10, Mat2b, Matr3, Mbnl1, Mcf2l, Med13, Med13l, Mef2c, Mex3b, Mical2, Mylip, Nav1, Ndufb6, Negr1, Neurod1, Nfib, Nmt2, Nr3c2, Nr4a2, Nsd1, Oaz2, Onecut2, Pan3, Pank1,
Pbrm1, Pcsk5, Pde7a, Peak1, Peli2, Pgm2l1, Pigk, Pigm, Pip4k2b, Pkn2, Pmepa1, Pnpla8, Polr1c, Ppm1f, Prickle2, Prox1, Psmb5, Qki, Qtrt2, Rapgef6, RBM23, Rc3h1, Rel, Rora, Rorb,
Scn1a, Scrt1, Selenoi, Setd2, Slc25a53, Slc30a8, Slc33a1, Slc9a6, Slc9a7, Smarce1, Smim14, Socs5, Sox6, Srrd, Stox2, Stt3b, Syngr1, Tab3, Tcf4, Thtpa, Tlk2, Tm9sf3, Tnr, Tob1, Tor1b,
Traf3, Uaca, Ube2e1, Ube2e2, Ube2f, Ube2h, Usp46, Wwtr1, Ythdc2, Ywhae, Ywhaq, Zbtb42, Zeb1, Zfhx3, Zfhx4, ZFP69B, Zfyve9, Zmym2, Zmynd11
